EMBL GEMs Niveispirillum irakense DSM 11586: genome-scale metabolic model of Niveispirillum irakense DSM 11586
Built automatically with CarveMe from the RefSeq genome (Machado et al. 2018, PMID 30192979).

The model has 1851 reactions, 1333 metabolites and 942 genes. Metabolites by compartment: cytosol 912, periplasm 236, extracellular space 185.
The model file names no subsystems; reactions are grouped by the subsystem or pathway that their identifiers have in BiGG, VMH, KEGG or MetaCyc, so a group may be only a fragment of its pathway.

Subsystems (reactions, genes):
- Exchange and demand reactions: 187, 0
- Transport, Inner Membrane: 161, 84
- Cofactor and Prosthetic Group Biosynthesis: 140, 123
- Glycerophospholipid metabolism: 118, 22
- Alternate Carbon Metabolism: 113, 106
- Cell Envelope Biosynthesis: 105, 46
- Transport, Outer Membrane Porin: 99, 5
- Nucleotide Salvage Pathway: 91, 58
- Transport: 67, 51
- Membrane Lipid Metabolism: 56, 42
- Inorganic Ion Transport and Metabolism: 41, 39
- Arginine and proline metabolism: 34, 31
- Murein Recycling: 32, 30
- Lipopolysaccharide Biosynthesis / Recycling: 31, 19
- Transport, extracellular: 28, 19
- Transport, Outer Membrane: 27, 14
- Glycolysis / Gluconeogenesis: 22, 26
- Reactions with no subsystem: 22, 16
- Valine, leucine, and isoleucine metabolism: 21, 19
- Purine and Pyrimidine Biosynthesis: 21, 21
- Tyrosine, Tryptophan, and Phenylalanine Metabolism: 20, 24
- Lysine metabolism: 16, 9
- Methionine Metabolism: 16, 14
- Histidine metabolism: 16, 17
- Oxidative Phosphorylation: 16, 23
- Aromatic Compounds Degradation, B Ketoadipate pathway: 15, 11
- PHAs Metabolism: 14, 2
- Carbohydrates and related molecules: 13, 5
- Membrane Metabolism: 13, 4
- Threonine and Lysine Metabolism: 13, 20
- Pentose phosphate pathway: 12, 9
- Murein Biosynthesis: 12, 9
- Pyruvate metabolism: 11, 10
- Amino acids and related molecules: 11, 8
- Citric Acid Cycle: 10, 10
- Cysteine Metabolism: 10, 23
- Glycine and Serine Metabolism: 9, 12
- Folate Metabolism: 9, 8
- Alanine and Aspartate Metabolism: 8, 13
- Nitrogen metabolism: 8, 9
- Anaplerotic Reactions: 7, 10
- Tyrosine metabolism: 6, 5
- Nucleotides and nucleic acids: 6, 6
- Lipids: 6, 4
- Vitamins and Cofactor Biosynthesis: 6, 4
- Fatty acid activation: 6, 3
- Valine, leucine and isoleucine degradation: 5, 3
- Glutamate metabolism: 5, 7
- Methylglyoxal Metabolism: 4, 3
- Starch and sucrose metabolism: 4, 6
- Aromatic Compound degradation: 4, 2
- Central Metabolism: 4, 7
- Xylan Metabolism: 4, 3
- Aromatic Acid Breakdown: 3, 3
- Fatty Acid Degradation: 3, 6
- Propanoate metabolism: 3, 3
- Butanoate metabolism: 3, 2
- Nucleotides: 3, 1
- Amino Acid Metabolism: 3, 4
- Sulfur metabolism: 3, 4
- Other Amino Acid Metabolism: 3, 4
- 4 hydroxyphenylacetate catabolism: 3, 3
- Membrane bioenergetics: 3, 2
- Fatty Acid Metabolism: 3, 0
- Fructose and mannose metabolism: 3, 1
- Phosphate and sulfur: 3, 1
- Glyoxylate and dicarboxylate metabolism: 3, 4
- Glycine, serine, alanine, and threonine metabolism: 3, 4
- Glyoxylate Metabolism: 3, 6
- Mannan Metabolism: 3, 1
- Nucleotide Metabolism: 2, 2
- TCA cycle: 2, 2
- Glycerolipid metabolism: 2, 3
- Pyrimidine catabolism: 2, 2
- Energy Metabolism: 2, 2
- Glucan Metabolism: 2, 2
- Glutathione metabolism: 2, 4
- Putative Transporters: 2, 1
- Channel-type facilitator: 2, 7
- NAD Metabolism: 2, 1
- Biomass and maintenance functions: 2, 2
- Respiration: 2, 2
- Benzoate degradation: 1, 2
- Urea cycle and metabolism of amino groups: 1, 1
- Carbohydrate Metabolism: 1, 0
- Pyruvate Met: 1, 1
- Coenzymes and prosthetic groups: 1, 1
- Purine metabolism (De novo): 1, 2
- Stickland Reaction: 1, 1
- Redox Metabolism: 1, 2
- Urea cycle/amino group metabolism: 1, 1
- Glycine, serine and threonine metabolism: 1, 2
- Alternate Carbon and Nitrogen source, Amines and Polyamines Metabolism: 1, 1
- Pyrimidine metabolism: 1, 1
- Tetrahydrobiopterin: 1, 1
- Methane metabolism: 1, 6
- Glycolysis: 1, 0
- Galactose metabolism: 1, 0
- Calvin cycle/Pentose phosphate pathway: 1, 1
- Purine metabolism: 1, 1
- Terpenoid backbone biosynthesis: 1, 2
- Citrate cycle (TCA cycle): 1, 1
- ICIT transport: 1, 1
- Laminarine Metabolism: 1, 2
- Polyprenyl Metabolism: 1, 1
- Inositol phosphate metabolism: 1, 1
- 1 2 Propanediol Catabolism: 1, 1
- Inositol Metabolism: 1, 1
- Other: 1, 0
- Nitrite metabolism: 1, 1
- Folate biosynthesis: 1, 1
- Homogentisate Pathway: 1, 1
- Vitamin B6 metabolism: 1, 2
- Alternate Carbon source: 1, 0
- Secondary transporters: 1, 1
- Oxidoreduction of electron transfer metabolites: 1, 1
- SUCC transport: 1, 1
- SUC transport: 1, 0
- Lipopolysaccharide biosynthesis: 1, 0
- Cofactor and Prosthetic Group Metabolism: 1, 3
- Tryptophan metabolism: 1, 3
- Aminosugar metabolism: 1, 1
- UREA CYCLE: 1, 0

Biomass reaction Biomass reaction: 0.000215957 10-Formyltetrahydrofolate + 0.497466 L-Alanine + 0.000215957 S-Adenosyl-L-methionine + 0.286451 L-Arginine + 0.233442 L-Asparagine + 0.233442 L-Aspartate + 52.4155 ATP + 0.00504062 Calcium + 0.00504062 Chloride + 0.000557809 Coenzyme A + 9.68419e-05 Co2+ + 0.129292 CTP + 0.000686609 Cu2+ + 0.0886878 L-Cysteine + 0.0253397 DATP + 0.0261638 DCTP + 0.0261638 DGTP + 0.0253397 DTTP + 0.000215957 Flavin adenine dinucleotide oxidized + 0.00650293 Fe2+ + 0.00756142 Fe3+ + 0.254849 L-Glutamine + 0.254849 L-Glutamate + 0.59329 Glycine + 0.208303 GTP + 47.0666 H2O + 0.0917461 L-Histidine + 0.281354 L-Isoleucine + 0.189029 Potassium + 0.436303 L-Leucine + 0.332324 L-Lysine + 0.148832 L-Methionine + 0.00840103 Magnesium + 0.000215957 5,10-Methylenetetrahydrofolate + 0.000669178 Mn2+ + 9.68419e-05 Menaquinol 8 + 0.00177318 Nicotinamide adenine dinucleotide + 0.000432883 Nicotinamide adenine dinucleotide phosphate + 0.179414 L-Phenylalanine + 0.214074 L-Proline + 0.000215957 Pyridoxal 5'-phosphate + 0.000215957 Riboflavin + 0.208977 L-Serine + 0.004201 Sulfate + 0.000215957 5,6,7,8-Tetrahydrofolate + 0.000215957 Thiamine diphosphate + 0.245675 L-Threonine + 0.0550478 L-Tryptophan + 0.133541 L-Tyrosine + 0.0968419 Undecaprenyl-diphospho-N-acetylmuramoyl-(N-acetylglucosamine)-L-ala-D-glu-meso-2,6-diaminopimeloyl-D-ala-D-ala + 0.139553 UTP + 0.409798 L-Valine + 0.000330231 Zinc => 52.2462 ADP + 52.2462 H+ + 52.242 Phosphate + 0.749462 Diphosphate